# Protein biosynthesis > ribosome biogenesis > small ribosomal subunit (SSU) > SSU processome > pre-40S ribosomal subunit nuclear assembly > UtpB module > assembly factor (TOZ)

Organism: Chlamydomonas reinhardtii
Source: MapMan bin assignment (PLAZA 5.0)

Genes assigned to this bin (1):
- CHLRE_07g344050v5 (uncharacterized protein)

Identifier: 17.1.3.2.1.3.4
Parent bin: Protein biosynthesis > ribosome biogenesis > small ribosomal subunit (SSU) > SSU processome > pre-40S ribosomal subunit nuclear assembly > UtpB module
